A KEGG organism pathway
Organism: Henckelia pumila (Eukaryotes > Plants > Eudicots > African violet family)
Projected from a reference pathway through KEGG orthologs, so not all of it need apply to this organism.
Only part of this genome's gene assignments is listed here.

Reaction sequence 1:
1) Glycine + Lipoylprotein <=> [Protein]-S8-aminomethyldihydrolipoyllysine + CO2 (R03425, EC 1.4.4.2). Catalysed by glycine cleavage system P protein (glycine dehydrogenase): 140871020.
2) [Protein]-S8-aminomethyldihydrolipoyllysine + Tetrahydrofolate <=> Dihydrolipoylprotein + 5,10-Methylenetetrahydrofolate + Ammonia (R04125, EC 2.1.2.10). Catalysed by glycine cleavage system T protein (aminomethyltransferase): 140886768.
3) Dihydrolipoylprotein <=> Lipoylprotein. Dihydrolipoylprotein + NAD+ <=> Lipoylprotein + NADH + H+ (R03815, EC 1.8.1.4). Catalysed by dihydrolipoyl dehydrogenase: 140879893.
4) From the substrate of step 2: Glycine + Tetrahydrofolate => Ammonia + 5,10-Methylenetetrahydrofolate. Glycine + Tetrahydrofolate + NAD+ <=> 5,10-Methylenetetrahydrofolate + Ammonia + CO2 + NADH + H+ (R01221, EC 1.4.1.27). Catalysed by glycine cleavage system P protein (glycine dehydrogenase): 140871020; dihydrolipoyl dehydrogenase: 140879893; glycine cleavage system T protein (aminomethyltransferase): 140886768.

Further reactions:
Pyruvate + Thiamin diphosphate => 2-(alpha-Hydroxyethyl)thiamine diphosphate. Pyruvate + Thiamin diphosphate <=> 2-(alpha-Hydroxyethyl)thiamine diphosphate + CO2 (R00014, EC 1.2.4.1). Catalysed by pyruvate dehydrogenase E1 component subunit alpha: 140881543.
2-(alpha-Hydroxyethyl)thiamine diphosphate + Enzyme N6-(lipoyl)lysine <=> [Dihydrolipoyllysine-residue acetyltransferase] S-acetyldihydrolipoyllysine + Thiamin diphosphate (R03270, EC 1.2.4.1). Catalysed by pyruvate dehydrogenase E1 component subunit alpha: 140881543.
Enzyme N6-(dihydrolipoyl)lysine <=> Enzyme N6-(lipoyl)lysine. Enzyme N6-(dihydrolipoyl)lysine + NAD+ <=> Enzyme N6-(lipoyl)lysine + NADH + H+ (R07618, EC 1.8.1.4). Catalysed by dihydrolipoyl dehydrogenase: 140879893.
Links Enzyme N6-(dihydrolipoyl)lysine + 2-Methylpropanoyl-CoA and [Dihydrolipoyllysine-residue (2-methylpropanoyl)transferase] S-(2-methylpropanoyl)dihydrolipoyllysine. 2-Methylpropanoyl-CoA + Enzyme N6-(dihydrolipoyl)lysine <=> CoA + [Dihydrolipoyllysine-residue (2-methylpropanoyl)transferase] S-(2-methylpropanoyl)dihydrolipoyllysine (R02662, EC 2.3.1.168). Catalysed by 2-oxoisovalerate dehydrogenase E2 component (dihydrolipoyl transacylase): 140862958.
Links Enzyme N6-(dihydrolipoyl)lysine + (S)-2-Methylbutanoyl-CoA and [Dihydrolipoyllysine-residue (2-methylpropanoyl)transferase] S-(2-methylbutanoyl)dihydrolipoyllysine. (S)-2-Methylbutanoyl-CoA + Enzyme N6-(dihydrolipoyl)lysine <=> CoA + [Dihydrolipoyllysine-residue (2-methylpropanoyl)transferase] S-(2-methylbutanoyl)dihydrolipoyllysine (R03174, EC 2.3.1.168). Catalysed by 2-oxoisovalerate dehydrogenase E2 component (dihydrolipoyl transacylase): 140862958.
Links Enzyme N6-(dihydrolipoyl)lysine + 3-Methylbutanoyl-CoA and [Dihydrolipoyllysine-residue (2-methylpropanoyl)transferase] S-(3-methylbutanoyl)dihydrolipoyllysine. 3-Methylbutanoyl-CoA + Enzyme N6-(dihydrolipoyl)lysine <=> CoA + [Dihydrolipoyllysine-residue (2-methylpropanoyl)transferase] S-(3-methylbutanoyl)dihydrolipoyllysine (R04097, EC 2.3.1.168). Catalysed by 2-oxoisovalerate dehydrogenase E2 component (dihydrolipoyl transacylase): 140862958.
2-Oxoglutarate + Thiamin diphosphate => 3-Carboxy-1-hydroxypropyl-ThPP. 2-Oxoglutarate + Thiamin diphosphate <=> 3-Carboxy-1-hydroxypropyl-ThPP + CO2 (R00621, EC 1.2.4.2). Catalysed by 2-oxoglutarate dehydrogenase E1 component: 140879879.
3-Carboxy-1-hydroxypropyl-ThPP + Enzyme N6-(lipoyl)lysine <=> [Dihydrolipoyllysine-residue succinyltransferase] S-succinyldihydrolipoyllysine + Thiamin diphosphate (R03316, EC 1.2.4.2). Catalysed by 2-oxoglutarate dehydrogenase E1 component: 140879879.
Links Thiamin diphosphate + 3-Methyl-2-oxobutanoic acid and 2-Methyl-1-hydroxypropyl-ThPP. 3-Methyl-2-oxobutanoic acid + Thiamin diphosphate <=> 2-Methyl-1-hydroxypropyl-ThPP + CO2 (R07599, EC 1.2.4.4). Catalysed by 2-oxoisovalerate dehydrogenase E1 component subunit beta: 140887882.
Links 2-Methyl-1-hydroxypropyl-ThPP + Enzyme N6-(lipoyl)lysine and Thiamin diphosphate + [Dihydrolipoyllysine-residue (2-methylpropanoyl)transferase] S-(2-methylpropanoyl)dihydrolipoyllysine. 2-Methyl-1-hydroxypropyl-ThPP + Enzyme N6-(lipoyl)lysine <=> [Dihydrolipoyllysine-residue (2-methylpropanoyl)transferase] S-(2-methylpropanoyl)dihydrolipoyllysine + Thiamin diphosphate (R07600, EC 1.2.4.4). Catalysed by 2-oxoisovalerate dehydrogenase E1 component subunit beta: 140887882.
Links Thiamin diphosphate + 4-Methyl-2-oxopentanoate and 3-Methyl-1-hydroxybutyl-ThPP. 4-Methyl-2-oxopentanoate + Thiamin diphosphate <=> 3-Methyl-1-hydroxybutyl-ThPP + CO2 (R07601, EC 1.2.4.4). Catalysed by 2-oxoisovalerate dehydrogenase E1 component subunit beta: 140887882.
Links 3-Methyl-1-hydroxybutyl-ThPP + Enzyme N6-(lipoyl)lysine and Thiamin diphosphate + [Dihydrolipoyllysine-residue (2-methylpropanoyl)transferase] S-(3-methylbutanoyl)dihydrolipoyllysine. 3-Methyl-1-hydroxybutyl-ThPP + Enzyme N6-(lipoyl)lysine <=> [Dihydrolipoyllysine-residue (2-methylpropanoyl)transferase] S-(3-methylbutanoyl)dihydrolipoyllysine + Thiamin diphosphate (R07602, EC 1.2.4.4). Catalysed by 2-oxoisovalerate dehydrogenase E1 component subunit beta: 140887882.
Links Thiamin diphosphate + (S)-3-Methyl-2-oxopentanoic acid and 2-Methyl-1-hydroxybutyl-ThPP. (S)-3-Methyl-2-oxopentanoic acid + Thiamin diphosphate <=> 2-Methyl-1-hydroxybutyl-ThPP + CO2 (R07603, EC 1.2.4.4). Catalysed by 2-oxoisovalerate dehydrogenase E1 component subunit beta: 140887882.
Links 2-Methyl-1-hydroxybutyl-ThPP + Enzyme N6-(lipoyl)lysine and Thiamin diphosphate + [Dihydrolipoyllysine-residue (2-methylpropanoyl)transferase] S-(2-methylbutanoyl)dihydrolipoyllysine. 2-Methyl-1-hydroxybutyl-ThPP + Enzyme N6-(lipoyl)lysine <=> [Dihydrolipoyllysine-residue (2-methylpropanoyl)transferase] S-(2-methylbutanoyl)dihydrolipoyllysine + Thiamin diphosphate (R07604, EC 1.2.4.4). Catalysed by 2-oxoisovalerate dehydrogenase E1 component subunit beta: 140887882.
[Dihydrolipoyllysine-residue succinyltransferase] S-glutaryldihydrolipoyllysine => Enzyme N6-(dihydrolipoyl)lysine + Glutaryl-CoA. Glutaryl-CoA + Enzyme N6-(dihydrolipoyl)lysine <=> CoA + [Dihydrolipoyllysine-residue succinyltransferase] S-glutaryldihydrolipoyllysine (R02571, EC 2.3.1.61). Catalysed by 2-oxoglutarate dehydrogenase E2 component (dihydrolipoamide succinyltransferase): 140887554.
[Dihydrolipoyllysine-residue succinyltransferase] S-succinyldihydrolipoyllysine => Succinyl-CoA + Enzyme N6-(dihydrolipoyl)lysine. Succinyl-CoA + Enzyme N6-(dihydrolipoyl)lysine <=> CoA + [Dihydrolipoyllysine-residue succinyltransferase] S-succinyldihydrolipoyllysine (R02570, EC 2.3.1.61). Catalysed by 2-oxoglutarate dehydrogenase E2 component (dihydrolipoamide succinyltransferase): 140887554.

This pathway is Lipoic acid metabolism - Henckelia pumila.
KEGG pathway hpum00785
Class: Metabolism > Metabolism of cofactors and vitamins

Modules complete in this genome:
Glycine cleavage system (M00621)
